Pathway: Autophagy - animal - Acinonyx jubatus (cheetah)
KEGG pathway aju04140
Organism: Acinonyx jubatus (cheetah) (Eukaryotes > Animals > Mammals > Carnivora)
Derived from the reference map by orthology, which does not show that the pathway is active here.
Class: Cellular Processes > Transport and catabolism

Autophagy (or macroautophagy) is a cellular catabolic pathway involving in protein degradation, organelle turnover, and non-selective breakdown of cytoplasmic components, which is evolutionarily conserved among eukaryotes and exquisitely regulated. This progress initiates with production of the autophagosome, a double-membrane intracellular structure of reticular origin that engulfs cytoplasmic contents and ultimately fuses with lysosomes for cargo degradation. Autophagy is regulated in response to extra- or intracellular stress and signals such as starvation, growth factor deprivation and ER stress. Constitutive level of autophagy plays an important role in cellular homeostasis and maintains quality control of essential cellular components.

Interactions and regulation (reference wiring, genes placed by orthology)
- The complex of IGF1R + INS activates IRS1 group (IRS1, IRS2, IRS4, 106987435 [IRS3]).
- The complex of IGF1R + INS indirectly activates HRAS group (HRAS, KRAS, NRAS, MRAS, RRAS, RRAS2).
- IRS1 group activates PIK3CA group (PIK3CA, PIK3CB, PIK3CD, PIK3R2, PIK3R3, PIK3R1).
- PIK3CA group activates Phosphatidylinositol-3,4,5-trisphosphate by phosphorylation.
- Phosphatidylinositol-3,4,5-trisphosphate activates PDPK1.
- PDPK1 activates AKT3/AKT2/AKT1 by phosphorylation.
- AKT3/AKT2/AKT1 inhibits the complex of TSC2 + TSC1 by phosphorylation.
- The complex of TSC2 + TSC1 inhibits RHEB.
- RHEB activates the complex of RPTOR + DEPTOR + MTOR + AKT1S1 + MLST8.
- The complex of RPTOR + DEPTOR + MTOR + AKT1S1 + MLST8 activates IGBP1/106971469 [IGBP1] and RPS6KB2/RPS6KB1.
- The complex of RPTOR + DEPTOR + MTOR + AKT1S1 + MLST8 inhibits ULK1/ULK2 and ATG13 by phosphorylation.
- RPS6KB2/RPS6KB1 indirectly inhibits IRS1 group.
- IGBP1/106971469 [IGBP1] activates PPP2CB/PPP2CA.
- PPP2CB/PPP2CA inhibits ULK1/ULK2 by dephosphorylation.
- ULK1/ULK2 activates ATG2A/ATG2B, RB1CC1, ATG13, BECN1/BECN2, AMBRA1 and SMCR8 by phosphorylation.
- ULK1/ULK2 activates ATG14.
- ULK1/ULK2 binds ATG101.
- ATG13 activates ATG9B/ATG9A, ATG14 and VMP1.
- ATG13 binds RB1CC1 and ATG101.
- RB1CC1 activates ATG16L1/ATG16L2.
- VMP1 activates BECN1/BECN2.
- BECN1/BECN2 activates NRBF2 and PIK3C3.
- NRBF2 activates PIK3C3.
- PIK3C3 activates 1-Phosphatidyl-D-myo-inositol by phosphorylation.
- ATG14 activates NRBF2.
- ATG14 binds BECN1/BECN2.
- ATG2A/ATG2B binds WIPI1 group (WIPI1, WIPI2, WDR45, WDR45B).
- WIPI1 group activates ATG16L1/ATG16L2.
- AMBRA1 activates BECN1/BECN2 by phosphorylation.
- AMBRA1 activates TRAF6.
- TRAF6 activates ULK1/ULK2 by ubiquitination.
- HRAS group indirectly activates PDPK1.
- HRAS group activates RAF1.
- RAF1 activates MAP2K1/MAP2K2 by phosphorylation.
- MAP2K1/MAP2K2 activates MAPK3/MAPK1 by phosphorylation.
- MAPK3/MAPK1 activates the complex of TSC2 + TSC1 by phosphorylation.
- PTEN inhibits Phosphatidylinositol-3,4,5-trisphosphate by dephosphorylation.
- DEPTOR inhibits MTOR.
- The complex of TBK1 + TANK activates SMCR8 by phosphorylation.
- The complex of C9orf72 + WDR41 + SMCR8 activates RAB8A/RAB39B.
- RAB8A/RAB39B binds GDP.
- RAB8A/RAB39B binds GTP.
- RAB8A/RAB39B activates SQSTM1.
- RAB1A activates C9orf72.
- C9orf72 binds ULK1/ULK2, ATG13 and RB1CC1.
- HIF1A indirectly activates DDIT4 and BNIP3.
- BNIP3 inhibits RHEB and the complex of BCL2 + BCL2L1.
- The complex of BCL2 + BCL2L1 inhibits BECN1/BECN2.
- DDIT4 activates the complex of TSC2 + TSC1.
- PRKCD activates MAPK9/MAPK10/MAPK8.
- MAPK9/MAPK10/MAPK8 inhibits the complex of BCL2 + BCL2L1 by phosphorylation.
- The complex of RRAGA/RRAGB + RRAGD/RRAGC activates the complex of RPTOR + DEPTOR + MTOR + AKT1S1 + MLST8.
- MLST8 binds MTOR.
- CAMKK2 activates PRKAA1/PRKAA2 by phosphorylation.
- PRKAA1/PRKAA2 activates the complex of TSC2 + TSC1 by phosphorylation.
- PRKAA1/PRKAA2 inhibits RPTOR by phosphorylation.
- RPTOR binds MTOR.
- MAP3K7 activates PRKAA1/PRKAA2 by phosphorylation.
- PRKACB/PRKACA inhibits PRKAA1/PRKAA2, ULK1/ULK2, ATG13 and GABARAPL1 group (GABARAPL1, GABARAP, GABARAPL2, MAP1LC3B, MAP1LC3C, MAP1LC3A, 106972090 [MAP1LC], 106975556 [MAP1LC]) by phosphorylation.
- PRKACB/PRKACA activates AKT1S1 by phosphorylation.
- AKT1S1 inhibits MTOR and RPTOR.
- ITPR1 inhibits BECN1/BECN2.
- TP53INP2 activates VMP1 and GABARAPL1 group.
- STX17 activates ATG14.
- SUPT20H group (SUPT20H, 106979583 [SUPT20H], 106989771 [SUPT20H], 113597740 [SUPT20H]) activates ATG9B/ATG9A.
- SH3GLB1 activates UVRAG and ATG9B/ATG9A.
- UVRAG indirectly inhibits ATG14.
- UVRAG activates RUBCN and BECN1/BECN2.
- RUBCN indirectly inhibits PIK3C3.
- PRAP1 indirectly activates STK11.
- STK11 activates PRKAA1/PRKAA2 by phosphorylation.
- ERN1 indirectly activates MAPK9/MAPK10/MAPK8.
- EIF2AK3 phosphorylates EIF2S1.
- EIF2AK4 phosphorylates EIF2S1.
- DAPK1/DAPK2/DAPK3 activates BECN1/BECN2 by phosphorylation.
- BAD inhibits the complex of BCL2 + BCL2L1.
- HMGB1/113593044 [HMGB1] activates BECN1/BECN2.
- PIK3R4 activates PIK3C3.
- MTMR3/MTMR4 inhibits 1-Phosphatidyl-1D-myo-inositol 3-phosphate by dephosphorylation.
- 1-Phosphatidyl-1D-myo-inositol 3-phosphate activates WIPI1 group and ZFYVE1.
- MTMR14 inhibits 1-Phosphatidyl-1D-myo-inositol 3-phosphate by dephosphorylation.
- ATG7 activates ATG12 and GABARAPL1 group.
- ATG12 binds ATG5.
- ATG10 activates ATG12.
- ATG16L1/ATG16L2 binds the complex of ATG5 + ATG12.
- RAB33B activates ATG16L1/ATG16L2.
- The complex of ATG12 + ATG5 + ATG16L1/ATG16L2 activates ATG3.
- The complex of ATG12 + ATG5 + ATG16L1/ATG16L2 indirectly activates GABARAPL1 group.
- ATG3 activates GABARAPL1 group.
- PRKCQ indirectly activates GABARAPL1 group.
- ATG4A group (ATG4A, ATG4D, ATG4C, ATG4B) activates GABARAPL1 group.
- CFLAR inhibits ATG3.
- Phosphatidylethanolamine binds GABARAPL1 group.
- GABARAPL1 group binds SQSTM1 group (SQSTM1, NBR1, OPTN, CALCOCO2, TAX1BP1, WDFY3).
- SQSTM1 group binds UBA52 group (UBA52, RPS27A, UBC, UBB, 128311958 [RP-L40e], 106973238 [RP-S27Ae]).
- STX17 binds SNAP29.
- SNAP29 binds VAMP8.
- YKT6 binds SNAP29.
- SNAP29 binds STX7.
- GABARAPL1 group binds EPG5, PLEKHM1, VPS11 group (VPS11, VPS16, VPS18, VPS33A, VPS39, VPS41), BIRC6 and GORASP1/GORASP2.
- EPG5 binds RAB7A/RAB7B/106985293 [RAB7A].
- GORASP1/GORASP2 binds LAMP2/LAMP1.
- VPS11 group binds RAB7A/RAB7B/106985293 [RAB7A].
- PLEKHM1 binds RAB7A/RAB7B/106985293 [RAB7A].

Genes
- GABARAPL1 (106965636): gamma-aminobutyric acid receptor-associated protein-like 1 [K08341]
- PPP2CB (106966583): serine/threonine-protein phosphatase 2A catalytic subunit beta isoform isoform X1 [K04382; EC 3.1.3.16]
- GORASP1 (106966654): Golgi reassembly-stacking protein [K26797]
- DDIT4 (106967205): DNA-damage-inducible transcript 4 [K08270]
- ATG4A (106967335): cysteine protease ATG4A [K08342; EC 3.4.22.-]
- CAMKK2 (106967543): calcium/calmodulin-dependent protein kinase kinase 2 isoform X1 [K07359; EC 2.7.11.17]
- VPS33A (106967559): vacuolar protein sorting-associated protein 33A isoform X1 [K20182]
- BIRC6 (106967931): baculoviral IAP repeat-containing protein 6 isoform X1 [K10586; EC 2.3.2.23]
- ATG10 (106967950): ubiquitin-like-conjugating enzyme ATG10 isoform X1 [K17888]
- YKT6 (106968205): synaptobrevin homolog YKT6 isoform X1 [K08516]
- VPS39 (106968511): vam6/Vps39-like protein [K20183]
- VPS18 (106968528): vacuolar protein sorting-associated protein 18 homolog isoform X1 [K20181]
- EIF2AK4 (106968549): eIF-2-alpha kinase GCN2 isoform X1 [K16196; EC 2.7.11.1]
- KRAS (106968778): GTPase KRas isoform X1 [K07827]
- UBA52 (106969077): ubiquitin-60S ribosomal protein L40 [K02927]
- PIK3R2 (106969150): phosphatidylinositol 3-kinase regulatory subunit beta [K02649]
- MAPK3 (106969232): mitogen-activated protein kinase 3 isoform X2 [K04371; EC 2.7.11.24]
- RHEB (106969555): Ras homolog enriched in brain [K07208]
- ATG9B (106969576): autophagy-related protein 9B isoform X1 [K17907]
- NRAS (106969596): GTPase NRas [K07828]
- RRAGA (106969767): Ras-related GTP-binding protein A/B [K16185]
- SQSTM1 (106969863): sequestosome-1 [K14381]
- MAPK9 (106969894): mitogen-activated protein kinase 9 isoform X1 [K04440; EC 2.7.11.24]
- ATG9A (106970097): autophagy-related protein 9A isoform X1 [K17907]
- MAPK10 (106970668): mitogen-activated protein kinase 10 isoform X3 [K04440; EC 2.7.11.24]
- PRKAA1 (106970910): 5'-AMP-activated protein kinase catalytic subunit alpha-1 isoform X3 [K07198; EC 2.7.11.31]
- ATG16L2 (106970930): protein Atg16l2 isoform X1 [K20868]
- OPTN (106971030): optineurin isoform X1 [K19946]
- CTSD (106971074): cathepsin D [K01379; EC 3.4.23.5]
- RPS6KB2 (106971103): ribosomal protein S6 kinase beta-2 [K04688; EC 2.7.11.1]
- ATG2A (106971157): autophagy-related protein 2 homolog A isoform X1 [K17906]
- HIF1A (106971299): hypoxia-inducible factor 1 alpha [K08268]
- DAPK1 (106971447): death-associated protein kinase 1 isoform X1 [K08803; EC 2.7.11.1]
- 106971459: LOW QUALITY PROTEIN: procathepsin L-like [K01365; EC 3.4.22.15]
- 106971460: procathepsin L-like [K01365; EC 3.4.22.15]
- 106971463: procathepsin L [K01365; EC 3.4.22.15]
- 106971464: procathepsin L-like isoform X1 [K01365; EC 3.4.22.15]
- 106971469: LOW QUALITY PROTEIN: immunoglobulin-binding protein 1-like [K17606]
- 106971473: procathepsin L-like [K01365; EC 3.4.22.15]
- 106971474: procathepsin L-like [K01365; EC 3.4.22.15]
- 106971491: procathepsin L [K01365; EC 3.4.22.15]
- EIF2S1 (106971552): eukaryotic translation initiation factor 2 subunit 1 [K03237]
- PIK3R4 (106971603): phosphoinositide 3-kinase regulatory subunit 4 [K08333; EC 2.7.11.1]
- RRAS2 (106971853): ras-related protein R-Ras2 isoform X2 [K07830]
- STX17 (106972061): syntaxin-17 [K08491]
- 106972090: microtubule-associated proteins 1A/1B light chain 3B-like [K10435]
- ATG2B (106972195): autophagy-related protein 2 homolog B isoform X1 [K17906]
- ATG3 (106972282): ubiquitin-like-conjugating enzyme ATG3 [K08343]
- IRS1 (106972296): insulin receptor substrate 1 [K16172]
- MTMR14 (106972336): myotubularin-related protein 14 isoform X1 [K18086; EC 3.1.3.64, 3.1.3.95]
- GABARAP (106972484): gamma-aminobutyric acid receptor-associated protein [K08341]
- RRAGD (106972548): Ras-related GTP-binding protein C/D [K16186]
- NBR1 (106972580): next to BRCA1 gene 1 protein [K17987]
- BECN1 (106972618): beclin-1 isoform X1 [K08334]
- VMP1 (106972700): vacuole membrane protein 1 [K21248]
- RPS6KB1 (106972702): ribosomal protein S6 kinase beta-1 isoform X2 [K04688; EC 2.7.11.1]
- RAB7B (106972921): ras-related protein Rab-7b isoform X1 [K07898]
- PIK3C3 (106972936): phosphatidylinositol 3-kinase catalytic subunit type 3 [K00914; EC 2.7.1.137]
- EPG5 (106972960): ectopic P granules protein 5 homolog [K23883]
- IRS4 (106973150): insulin receptor substrate 4 [K17446]
- 106973238: ubiquitin-40S ribosomal protein S27a-like [K02977]
- RRAGC (106973269): Ras-related GTP-binding protein C/D [K16186]
- PIK3R3 (106973297): LOW QUALITY PROTEIN: phosphatidylinositol 3-kinase regulatory subunit gamma [K02649]
- SH3GLB1 (106973330): endophilin-B1 isoform X2 [K11248]
- PRKACB (106973352): cAMP-dependent protein kinase catalytic subunit beta isoform X1 [K04345; EC 2.7.11.11]
- MAP1LC3B (106973543): microtubule-associated proteins 1A/1B light chain 3B [K10435]
- SUPT20H (106973839): transcription factor SPT20 homolog [K21245]
- PIK3CA (106973880): phosphatidylinositol 4,5-bisphosphate 3-kinase catalytic subunit alpha isoform [K00922; EC 2.7.1.153]
- TP53INP2 (106974017): tumor protein p53-inducible nuclear protein 2 [K21247]
- RB1CC1 (106974082): RB1-inducible coiled-coil protein 1 isoform X1 [K17589]
- VPS41 (106974410): vacuolar protein sorting-associated protein 41 homolog isoform X1 [K20184]
- ZFYVE1 (106974450): zinc finger FYVE domain-containing protein 1 isoform X1 [K17603]
- WDR41 (106974822): WD repeat-containing protein 41 isoform X4 [K23610]
- PRKAA2 (106974988): 5'-AMP-activated protein kinase catalytic subunit alpha-2 isoform X1 [K07198; EC 2.7.11.31]
- IGF1R (106975144): insulin-like growth factor 1 receptor isoform X1 [K05087; EC 2.7.10.1]
- WIPI1 (106975308): WD repeat domain phosphoinositide-interacting protein 1 isoform X1 [K17908]
- MAP2K2 (106975474): dual specificity mitogen-activated protein kinase kinase 2 [K04369; EC 2.7.12.2]
- BECN2 (106975548): beclin-2 [K08334]
- 106975556: microtubule-associated proteins 1A/1B light chain 3C-like [K10435]
- AKT3 (106975558): RAC-gamma serine/threonine-protein kinase isoform X2 [K04456; EC 2.7.11.1]
- MAP1LC3C (106975561): microtubule-associated proteins 1A/1B light chain 3C [K10435]
- CTSB (106975817): cathepsin B isoform X3 [K01363; EC 3.4.22.1]
- ATG16L1 (106975898): autophagy-related protein 16-1 isoform X1 [K17890]
- RAB33B (106976196): ras-related protein Rab-33B [K07920]
- RAB1A (106976239): ras-related protein Rab-1A [K07874]
- UVRAG (106976447): UV radiation resistance-associated gene protein isoform X1 [K21249]
- MRAS (106976712): Ras-related protein M-Ras [K07831]
- RPS27A (106976779): ubiquitin-40S ribosomal protein S27a [K02977]
- STX7 (106976875): syntaxin-7 isoform X1 [K08488]
- PIK3R1 (106976917): phosphatidylinositol 3-kinase regulatory subunit alpha isoform X2 [K02649]
- TRAF6 (106976941): TNF receptor-associated factor 6 [K03175; EC 2.3.2.27]
- ATG7 (106977116): ubiquitin-like modifier-activating enzyme ATG7 isoform X1 [K08337]
- RAF1 (106977129): RAF proto-oncogene serine/threonine-protein kinase isoform X1 [K04366; EC 2.7.11.1]
- RAB7A (106977704): ras-related protein Rab-7a [K07897; EC 3.6.5.2]
- C9orf72 (106977831): guanine nucleotide exchange factor C9orf72 homolog [K23609]
- ATG13 (106978034): autophagy-related protein 13 isoform X1 [K08331]
- AMBRA1 (106978066): activating molecule in BECN1-regulated autophagy protein 1 isoform X1 [K17985]
- EIF2AK3 (106978143): eukaryotic translation initiation factor 2-alpha kinase 3 isoform X1 [K08860; EC 2.7.11.1]
- VAMP8 (106978205): vesicle-associated membrane protein 8 isoform X1 [K08512]
- UBC (106978339): polyubiquitin-C [K08770]
- ERN1 (106978670): serine/threonine-protein kinase/endoribonuclease IRE1 isoform X1 [K08852; EC 2.7.11.1, 3.1.26.-]
- MLST8 (106978709): target of rapamycin complex subunit LST8 isoform X1 [K08266]
- PDPK1 (106978772): 3-phosphoinositide-dependent protein kinase 1 isoform X5 [K06276; EC 2.7.11.1]
- ATG5 (106978885): autophagy protein 5 isoform X1 [K08339]
- ATG12 (106978931): ubiquitin-like protein ATG12 isoform X1 [K08336]
- ITPR1 (106978946): inositol 1,4,5-triphosphate receptor type 1 [K04958]
- ULK1 (106979514): serine/threonine-protein kinase ULK1 isoform X2 [K21357; EC 2.7.11.1]
- 106979583: transcription factor SPT20 homolog [K21245]
- AKT2 (106979622): RAC-beta serine/threonine-protein kinase isoform X1 [K04456; EC 2.7.11.1]
- VPS16 (106980140): vacuolar protein sorting-associated protein 16 homolog [K20180]
- MAP2K1 (106980282): dual specificity mitogen-activated protein kinase kinase 1 isoform X2 [K04368; EC 2.7.12.2]
- ATG4D (106980307): cysteine protease ATG4D [K08342; EC 3.4.22.-]
- CALCOCO2 (106980533): calcium-binding and coiled-coil domain-containing protein 2 isoform X1 [K21348]
- ATG4C (106980786): cysteine protease ATG4C isoform X1 [K08342; EC 3.4.22.-]
- PTEN (106980972): phosphatidylinositol 3,4,5-trisphosphate 3-phosphatase and dual-specificity protein phosphatase PTEN isoform X4 [K01110; EC 3.1.3.16, 3.1.3.48, 3.1.3.67]
- TBK1 (106981360): serine/threonine-protein kinase TBK1 isoform X1 [K05410; EC 2.7.11.10]
- WDFY3 (106981373): WD repeat and FYVE domain-containing protein 3 isoform X1 [K22262]
- SMCR8 (106981397): guanine nucleotide exchange protein SMCR8 [K23611]
- ULK2 (106981411): serine/threonine-protein kinase ULK2 isoform X1 [K08269; EC 2.7.11.1]
- UBB (106981432): ubiquitin B/C [K08770]
- BAD (106981699): Bcl-2-antagonist of cell death [K02158]
- RPTOR (106981870): regulatory-associated protein of mTOR isoform X1 [K07204]
- PRKCQ (106982347): protein kinase C theta type isoform X2 [K18052; EC 2.7.11.13]
- IGBP1 (106982397): immunoglobulin-binding protein 1 [K17606]
- TSC2 (106982748): tuberous sclerosis 2 [K07207]
- MAP3K7 (106983077): mitogen-activated protein kinase kinase kinase 7 isoform X1 [K04427; EC 2.7.11.25]
- RRAS (106983109): Ras-related protein R-Ras [K07829]
- AKT1S1 (106983118): proline-rich AKT1 substrate 1 isoform X1 [K16184]
- RUBCN (106983367): run domain Beclin-1-interacting and cysteine-rich domain-containing protein isoform X1 [K19330]
- GABARAPL2 (106983422): gamma-aminobutyric acid receptor-associated protein-like 2 isoform X2 [K08341]
- STK11 (106983714): serine/threonine-protein kinase STK11 isoform X1 [K07298; EC 2.7.11.1]
- VPS11 (106983903): vacuolar protein sorting-associated protein 11 homolog isoform X3 [K20179]
- PIK3CB (106984265): phosphatidylinositol 4,5-bisphosphate 3-kinase catalytic subunit beta isoform isoform X1 [K00922; EC 2.7.1.153]
- ATG14 (106984342): beclin 1-associated autophagy-related key regulator [K17889]
- RAB39B (106984423): ras-related protein Rab-39B [K07925]
- WIPI2 (106984491): WD repeat domain phosphoinositide-interacting protein 2 [K17908]
- ATG4B (106984607): cysteine protease ATG4B [K08342; EC 3.4.22.-]
- TANK (106984620): TRAF family member-associated NF-kappa-B activator [K12650]
- PPP2CA (106984892): serine/threonine-protein phosphatase 2A catalytic subunit alpha isoform isoform X1 [K04382; EC 3.1.3.16]
- PIK3CD (106984896): phosphatidylinositol 4,5-bisphosphate 3-kinase catalytic subunit delta isoform isoform X1 [K00922; EC 2.7.1.153]
- MTOR (106984907): serine/threonine-protein kinase mTOR isoform X2 [K07203; EC 2.7.11.1]
- AKT1 (106985046): RAC-alpha serine/threonine-protein kinase [K04456; EC 2.7.11.1]
- BCL2 (106985187): apoptosis regulator Bcl-2 [K02161]
- RRAGB (106985283): Ras-related GTP-binding protein A/B [K16185]
- 106985293: LOW QUALITY PROTEIN: ras-related protein Rab-7a-like [K07897; EC 3.6.5.2]
- TSC1 (106985348): tuberous sclerosis 1 [K07206]
- MTMR3 (106985452): myotubularin-related protein 3 isoform X1 [K18082; EC 3.1.3.48, 3.1.3.64, 3.1.3.95]
- HMGB1 (106985545): high mobility group protein B1 [K10802]
- BNIP3 (106985778): BCL2/adenovirus E1B 19 kDa protein-interacting protein 3 [K15464]
- PRKACA (106985791): cAMP-dependent protein kinase catalytic subunit alpha isoform X1 [K04345; EC 2.7.11.11]
- RAB8A (106985924): ras-related protein Rab-8A [K07901]
- BCL2L1 (106986010): Bcl-2-like 1 (apoptosis regulator Bcl-X) [K04570]
- LAMP2 (106986117): lysosome-associated membrane glycoprotein 2 isoform X2 [K06528]
- ATG101 (106986456): autophagy-related protein 101 [K19730]
- LAMP1 (106986702): lysosome-associated membrane glycoprotein 1 [K06528]
- PRKCD (106987049): protein kinase C delta type [K06068; EC 2.7.11.13]
- DAPK2 (106987289): death-associated protein kinase 2 isoform X1 [K08803; EC 2.7.11.1]
- DEPTOR (106987378): DEP domain-containing mTOR-interacting protein [K20402]
- 106987435: insulin receptor substrate 3 [K17445]
- PRAP1 (106987510): proline-rich acidic protein 1 [K21250]
- TAX1BP1 (106987664): tax1-binding protein 1 isoform X1 [K21347]
- GORASP2 (106987793): Golgi reassembly-stacking protein [K26797]
- HRAS (106987957): GTPase HRas isoform X1 [K02833]
- CFLAR (106987988): CASP8 and FADD-like apoptosis regulator isoform X1 [K04724]
- PLEKHM1 (106988154): pleckstrin homology domain-containing family M member 1 [K23282]
- WDR45 (106989018): WD repeat domain phosphoinositide-interacting protein 4 isoform X1 [K22991]
- MAPK8 (106989581): mitogen-activated protein kinase 8 isoform X1 [K04440; EC 2.7.11.24]
- 106989771: transcription factor SPT20 homolog [K21245]
- NRBF2 (106989876): nuclear receptor-binding factor 2 isoform X1 [K21246]
- MTMR4 (106989945): myotubularin-related protein 4 isoform X2 [K18082; EC 3.1.3.48, 3.1.3.64, 3.1.3.95]
- SNAP29 (106990003): synaptosomal-associated protein 29 [K08509]
- MAPK1 (106990008): mitogen-activated protein kinase 1 [K04371; EC 2.7.11.24]
- 113593044: LOW QUALITY PROTEIN: high mobility group protein B1-like [K10802]
- INS (113595531): insulin [K04526]
- 113596115: procathepsin L-like isoform X2 [K01365; EC 3.4.22.15]
- 113596116: LOW QUALITY PROTEIN: procathepsin L-like [K01365; EC 3.4.22.15]
- DAPK3 (113596415): death-associated protein kinase 3 [K08803; EC 2.7.11.1]
- WDR45B (113596981): WD repeat domain phosphoinositide-interacting protein 3 isoform X1 [K22991]
- 113597740: transcription factor SPT20 homolog [K21245]
- IRS2 (113601123): insulin receptor substrate 2 [K07187]
- MAP1LC3A (113602522): microtubule-associated proteins 1A/1B light chain 3A [K10435]
- 128311958: LOW QUALITY PROTEIN: ubiquitin-60S ribosomal protein L40-like [K02927]

Compounds on the reference map, across all species
GDP; GTP; Phosphatidylethanolamine; 1-Phosphatidyl-D-myo-inositol; 1-Phosphatidyl-1D-myo-inositol 3-phosphate; Phosphatidylinositol-3,4,5-trisphosphate

Related pathways
- MAPK signaling pathway; Protein processing in endoplasmic reticulum; Lysosome biogenesis; mTOR signaling pathway; AMPK signaling pathway; Insulin signaling pathway
